Glycolysis in Ktedonobacterales bacterium

Genome GCA_030167145.1 (Chloroflexota); 11 of 18 orthologous groups present.

- Glk, Glucokinase (COG0837; EC 2.7.1.2): OJF49_000340 (WIG57595.1, 327 aa)
  D-glucose + ATP = D-glucose 6-phosphate + ADP + H(+)
- Pgi, Glucose-6-phosphate isomerase (COG0166; EC 5.3.1.9): OJF49_004827 (WIG62078.1, 966 aa)
  alpha-D-glucose 6-phosphate = beta-D-fructose 6-phosphate
- PfkA, 6-phosphofructokinase, ATP- or PPi-dependent (COG0205; EC 2.7.1.11;EC 2.7.1.90): OJF49_001137 (WIG58391.1, 430 aa), OJF49_004534 (WIG61786.1, 324 aa)
  beta-D-fructose 6-phosphate + ATP = beta-D-fructose 1,6-bisphosphate + ADP + H(+); beta-D-fructose 6-phosphate + diphosphate = beta-D-fructose 1,6-bisphosphate + phosphate + H(+)
- RbsK, 6-phosphofructokinase, ribokinase family (COG0524; EC 2.7.1.11): OJF49_001087 (WIG58341.1, 314 aa), OJF49_002585 (WIG59838.1, 294 aa), OJF49_003058 (WIG60310.1, 316 aa), OJF49_003954 (WIG61206.1, 310 aa)
  beta-D-fructose 6-phosphate + ATP = beta-D-fructose 1,6-bisphosphate + ADP + H(+)
- FbaB, Fructose bisphosphate aldolase, class IA (COG1830; EC 4.1.2.13): OJF49_000460 (WIG57715.1, 303 aa)
  beta-D-fructose 1,6-bisphosphate = D-glyceraldehyde 3-phosphate + dihydroxyacetone phosphate
- TpiA, Triosephosphate isomerase (COG0149; EC 5.3.1.1): OJF49_001560 (WIG58813.1, 260 aa)
  D-glyceraldehyde 3-phosphate = dihydroxyacetone phosphate
- GapA, Glyceraldehyde-3-phosphate dehydrogenase (COG0057; EC 1.2.1.12): OJF49_001558 (WIG58811.1, 337 aa)
  D-glyceraldehyde 3-phosphate + phosphate + NAD(+) = (2R)-3-phospho-glyceroyl phosphate + NADH + H(+)
- Pgk, 3-phosphoglycerate kinase (COG0126; EC 2.7.2.3): OJF49_001559 (WIG58812.1, 407 aa)
  (2R)-3-phosphoglycerate + ATP = (2R)-3-phospho-glyceroyl phosphate + ADP
- GpmI, Phosphoglycerate mutase, BPG-independent (COG0696; EC 5.4.2.12): OJF49_000814 (WIG58069.1, 525 aa)
  (2R)-2-phosphoglycerate = (2R)-3-phosphoglycerate
- Eno, Enolase (COG0148; EC 4.2.1.11): OJF49_002806 (WIG60058.1, 439 aa)
  (2R)-2-phosphoglycerate = phosphoenolpyruvate + H2O
- PykF, Pyruvate kinase (COG0469; EC 2.7.1.40): OJF49_000830 (WIG58085.1, 495 aa)
  pyruvate + ATP = phosphoenolpyruvate + ADP + H(+)
Not found in this genome: Hxk (COG5026), OxdD (COG2140), Pfk2 (COG4809), Fba (COG0191), Fba1 (COG3588), GpmA (COG0588), ApgM (COG3635)
